A KEGG organism pathway
Organism: Nocardiopsis eucommiae (Prokaryotes > Bacteria > Actinomycetota > Nocardiopsis)
Derived from the reference map by orthology, which does not show that the pathway is active here.

Reaction sequence 1
1) D-Fructose 6-phosphate + D-Glyceraldehyde 3-phosphate <=> D-Erythrose 4-phosphate + D-Xylulose 5-phosphate (R01067, EC 2.2.1.1). Catalysed by transketolase: KGD82_03510, KGD82_03515, KGD82_09840.
2) D-Erythrose 4-phosphate + D-Fructose 6-phosphate <=> Sedoheptulose 7-phosphate + D-Glyceraldehyde 3-phosphate. Sedoheptulose 7-phosphate + D-Glyceraldehyde 3-phosphate <=> D-Erythrose 4-phosphate + D-Fructose 6-phosphate (R08575, EC 2.2.1.2). Catalysed by transaldolase: tal (KGD82_09835).
3) Sedoheptulose 7-phosphate + D-Glyceraldehyde 3-phosphate <=> D-Ribose 5-phosphate + D-Xylulose 5-phosphate (R01641, EC 2.2.1.1). Catalysed by transketolase: KGD82_03510, KGD82_03515, KGD82_09840.
4) D-Xylulose 5-phosphate <=> D-Ribulose 5-phosphate. D-Ribulose 5-phosphate <=> D-Xylulose 5-phosphate (R01529, EC 5.1.3.1). Catalysed by ribulose-phosphate 3-epimerase: rpe (KGD82_18675).
5) D-Ribulose 5-phosphate <=> D-Ribose 5-phosphate. D-Ribose 5-phosphate <=> D-Ribulose 5-phosphate (R01056, EC 5.3.1.6). Catalysed by ribose 5-phosphate isomerase B: KGD82_11780.

Reaction sequence 2 (genes listed for only part of it)
1) beta-D-Glucose 6-phosphate => D-Glucono-1,5-lactone 6-phosphate. beta-D-Glucose 6-phosphate + NADP+ <=> D-Glucono-1,5-lactone 6-phosphate + NADPH + H+ (R02736, EC 1.1.1.363, 1.1.1.49). Catalysed by glucose-6-phosphate 1-dehydrogenase: KGD82_09830. Alternatively: beta-D-Glucose 6-phosphate + NAD+ <=> D-Glucono-1,5-lactone 6-phosphate + NADH + H+ (R10907, EC 1.1.1.363). Catalysed by glucose-6-phosphate 1-dehydrogenase: KGD82_09830.
2) D-Glucono-1,5-lactone 6-phosphate => 6-Phospho-D-gluconate. Reaction R02035. No gene is listed for this step.
3) 6-Phospho-D-gluconate => D-Ribulose 5-phosphate. 6-Phospho-D-gluconate + NADP+ <=> D-Ribulose 5-phosphate + CO2 + NADPH + H+ (R01528, EC 1.1.1.44). Catalysed by 6-phosphogluconate dehydrogenase: gnd (KGD82_27305). Alternatively: 6-Phospho-D-gluconate + NAD+ <=> D-Ribulose 5-phosphate + CO2 + NADH + H+ (R10221, EC 1.1.1.343). Catalysed by 6-phosphogluconate dehydrogenase: gnd.
4) D-Ribulose 5-phosphate <=> D-Xylulose 5-phosphate. Reaction R01529 (rpe), as in step 4 of reaction sequence 1.
5) From the product of step 3: D-Ribulose 5-phosphate <=> D-Ribose 5-phosphate. Reaction R01056 (KGD82_11780), as in step 5 of reaction sequence 1.
6) D-Ribose 5-phosphate + D-Xylulose 5-phosphate <=> Sedoheptulose 7-phosphate + D-Glyceraldehyde 3-phosphate. Reaction R01641 (KGD82_03510, KGD82_03515, KGD82_09840), as in step 3 of reaction sequence 1.
7) Sedoheptulose 7-phosphate + D-Glyceraldehyde 3-phosphate <=> D-Erythrose 4-phosphate + D-Fructose 6-phosphate. Reaction R08575 (tal), as in step 2 of reaction sequence 1.
8) D-Erythrose 4-phosphate + D-Xylulose 5-phosphate <=> D-Fructose 6-phosphate + D-Glyceraldehyde 3-phosphate. Reaction R01067 (KGD82_03510, KGD82_03515, KGD82_09840), as in step 1 of reaction sequence 1.
9) D-Fructose 6-phosphate <=> alpha-D-Glucose 6-phosphate. Reaction R13199. No gene is listed for this step.
10) alpha-D-Glucose 6-phosphate <=> beta-D-Glucose 6-phosphate. Reaction R02739. No gene is listed for this step.

Reaction sequence 3 (genes listed for only part of it)
1) beta-D-Glucose 6-phosphate => D-Glucono-1,5-lactone 6-phosphate. Reaction R02736 (KGD82_09830), as in step 1 of reaction sequence 2.
2) D-Glucono-1,5-lactone 6-phosphate => 6-Phospho-D-gluconate. Reaction R02035. No gene is listed for this step.
3) 6-Phospho-D-gluconate => 2-Dehydro-3-deoxy-6-phospho-D-gluconate. 6-Phospho-D-gluconate <=> 2-Dehydro-3-deoxy-6-phospho-D-gluconate + H2O (R02036, EC 4.2.1.12). Catalysed by phosphogluconate dehydratase: edd (KGD82_26505).
4) 2-Dehydro-3-deoxy-6-phospho-D-gluconate <=> D-Glyceraldehyde 3-phosphate + Pyruvate (R05605, EC 4.1.2.14). Catalysed by 2-dehydro-3-deoxyphosphogluconate aldolase / (4S)-4-hydroxy-2-oxoglutarate aldolase: eda (KGD82_26500).

Reaction sequence 4 (genes listed for only part of it)
1) D-Ribulose 5-phosphate + Formaldehyde <=> D-arabino-Hex-3-ulose 6-phosphate. Reaction R05338. No gene is listed for this step.
2) D-arabino-Hex-3-ulose 6-phosphate <=> D-Fructose 6-phosphate. Reaction R05339. No gene is listed for this step.
3) D-Fructose 6-phosphate => D-Fructose 1,6-bisphosphate. ATP + D-Fructose 6-phosphate <=> ADP + D-Fructose 1,6-bisphosphate (R00756, EC 2.7.1.11). Catalysed by ATP-dependent phosphofructokinase / diphosphate-dependent phosphofructokinase: KGD82_08995.
4) D-Fructose 1,6-bisphosphate <=> D-Glyceraldehyde 3-phosphate. D-Fructose 1,6-bisphosphate <=> Glycerone phosphate + D-Glyceraldehyde 3-phosphate (R01068, EC 4.1.2.13). Catalysed by fructose-bisphosphate aldolase, class II: fbaA (KGD82_26165).

Further reactions
- D-Ribose 5-phosphate <=> 5-Phospho-alpha-D-ribose 1-diphosphate. ATP + D-Ribose 5-phosphate <=> AMP + 5-Phospho-alpha-D-ribose 1-diphosphate (R01049, EC 2.7.6.1). Catalysed by ribose-phosphate pyrophosphokinase: KGD82_03560.
- D-Fructose 6-phosphate <=> D-Fructose 1,6-bisphosphate. Diphosphate + D-Fructose 6-phosphate <=> Orthophosphate + D-Fructose 1,6-bisphosphate (R00764, EC 2.7.1.90). Catalysed by ATP-dependent phosphofructokinase / diphosphate-dependent phosphofructokinase: KGD82_08995.
- D-Fructose 1,6-bisphosphate => D-Fructose 6-phosphate. D-Fructose 1,6-bisphosphate + H2O <=> D-Fructose 6-phosphate + Orthophosphate (R00762, EC 3.1.3.11). Catalysed by fructose-1,6-bisphosphatase II: glpX (KGD82_22885).
- D-Gluconic acid => 6-Phospho-D-gluconate. ATP + D-Gluconic acid <=> ADP + 6-Phospho-D-gluconate (R01737, EC 2.7.1.12). Catalysed by gluconokinase: KGD82_05295.
- D-Ribose <=> D-Ribose 5-phosphate. ATP + D-Ribose <=> ADP + D-Ribose 5-phosphate (R01051, EC 2.7.1.15). Catalysed by ribokinase: KGD82_02770.
- 2-Deoxy-D-ribose 5-phosphate <=> D-Glyceraldehyde 3-phosphate. 2-Deoxy-D-ribose 5-phosphate <=> D-Glyceraldehyde 3-phosphate + Acetaldehyde (R01066, EC 4.1.2.4). Catalysed by deoxyribose-phosphate aldolase: deoC (KGD82_08420).
- Deoxyribose <=> 2-Deoxy-D-ribose 5-phosphate. 2-Deoxy-D-ribose 5-phosphate + ADP <=> Deoxyribose + ATP (R02750, EC 2.7.1.15). Catalysed by ribokinase: KGD82_02770.

Name of this pathway: Pentose phosphate pathway - Nocardiopsis eucommiae
KEGG pathway nec00030
Class: Metabolism > Carbohydrate metabolism

Modules complete in this genome
- PRPP biosynthesis, ribose-5P => PRPP (M00005)
- Pentose phosphate pathway, non-oxidative phase, fructose-6P => ribose-5P (M00007)
